RNA processing > pre-mRNA splicing > U2-type-intron-specific major spliceosome > U2 small nuclear ribonucleoprotein particle (snRNP) > splicing factor 3B complex > component SF3B1
Lolium perenne, MapMan bin assignment (PLAZA 5.0)

Identifier: 16.2.1.2.4.1
Parent bin: RNA processing > pre-mRNA splicing > U2-type-intron-specific major spliceosome > U2 small nuclear ribonucleoprotein particle (snRNP) > splicing factor 3B complex

Genes assigned to this bin (2):
- V3.Lp_chr4_0G10190
- V3.Lp_chr6_0G2820
